# Cyanoamino acid metabolism - Paracoccus methylovorus
KEGG pathway pmeh00460
Organism: Paracoccus methylovorus (Prokaryotes > Bacteria > Alphaproteobacteria > Paracoccus)
Derived from the reference map by orthology, which does not show that the pathway is active here.
Class: Metabolism > Metabolism of other amino acids

Reactions:
- L-Asparagine => L-Aspartate. L-Asparagine + H2O <=> L-Aspartate + Ammonia (R00485, EC 3.5.1.1). Catalysed by L-asparaginase: JWJ88_16280.
- 3-Cyano-L-alanine => gamma-Glutamyl-beta-cyanoalanine. 3-Cyano-L-alanine + L-Glutamate <=> gamma-Glutamyl-beta-cyanoalanine + H2O (R03970, EC 2.3.2.2). Catalysed by gamma-glutamyltranspeptidase / glutathione hydrolase: ggt (JWJ88_02445).
- 3-Aminopropiononitrile => gamma-Glutamyl-beta-aminopropiononitrile. 3-Aminopropiononitrile + L-Glutamate <=> gamma-Glutamyl-beta-aminopropiononitrile + H2O (R03971, EC 2.3.2.2). Catalysed by gamma-glutamyltranspeptidase / glutathione hydrolase: ggt.
- Glycine <=> L-Serine. 5,10-Methylenetetrahydrofolate + Glycine + H2O <=> Tetrahydrofolate + L-Serine (R00945, EC 2.1.2.1). Catalysed by glycine hydroxymethyltransferase: JWJ88_03350.
